Organism: Rattus norvegicus (translated from human by orthology)

Regulation collected from pathway and interaction resources:
1. A6J4J4 acts on [this gene product] [SPIKE; PMID 17525332]

Target: A6JL12
Identifier: A6JL12